One subsystem of Path2Models BMID000000142483, a genome-scale metabolic model of Torulaspora delbrueckii: 14 reactions and 19 genes.
The model assigns no subsystems; reactions are grouped by the KEGG pathway of their KEGG reaction, so a group may be only a fragment of its pathway. Arrows are two-way because the pipeline did not curate directions.

reaction | equation | compartment | EC | gene rule | PMID
ATP:(R)-glycerate 3-phosphotransferase | H(+) + 3-phospho-D-glycerate + ADP <=> D-glycerate + ATP | intracellular | 2.7.1.31 | TDA10 | -
D-Glyceraldehyde:NAD+ oxidoreductase | H2O + D-glyceraldehyde + NAD(+) <=> 2 H(+) + NADH(2-) + D-glycerate | intracellular | 1.2.1.3 | ALD6 or ALD5 or ALD4 | -
ATP:glycerone phosphotransferase | H(+) + ADP + glycerone phosphate <=> ATP + glycerone | intracellular | 2.7.1.29 | DAK2 or DAK1 | -
Digalactosyl-diacylglycerol galactohydrolase | 3-[alpha-D-galactosyl-(1->6)-beta-D-galactosyl]-1,2-diacyl-sn-glycerol + H2O <=> D-galactopyranose + 1,2-diacyl-3-beta-D-galactosyl-sn-glycerol | intracellular | 3.2.1.22 | TDEL0E00170 | -
Phospholipid:1,2-diacyl-sn-glycerol O-acyltransferase | H(+) + phospholipid derivative + 1,2-diacyl-sn-glycerol <=> a triacylglycerol + monoacylglycerol phosphate | intracellular | 2.3.1.158 | LRO1 | -
triacylglycerol acylhydrolase | H2O + a triacylglycerol <=> H(+) + 1,2-diacyl-sn-glycerol + fatty acid anion | intracellular | 3.1.1.3, 3.1.1.34, 3.1.1.79 | TGL4 or TGL3 | -
1,2-diacyl-sn-glycerol 3-phosphate phosphohydrolase | 1,2-diacyl-sn-glycerol + phosphate <=> a 1,2-diacylglycerol-3-phosphate + H2O | intracellular | 3.1.3.4, 3.1.3.81 | PAH1 or DGK1 | -
acyl-CoA:1-acyl-sn-glycerol-3-phosphate 2-O-acyltransferase | a 1,2-diacylglycerol-3-phosphate + CoA <=> 1-acyl-sn-glycerol 3-phosphate + acyl-CoA | intracellular | 2.3.1.51 | TGL4 or SLC1 or ALE1 | -
acyl-CoA:sn-glycerol-3-phosphate 1-O-acyltransferase | CoA + 1-acyl-sn-glycerol 3-phosphate <=> acyl-CoA + sn-glycerol 3-phosphate(2-) | intracellular | 2.3.1.15 | GPT2 or SCT1 | -
acyl-CoA:1,2-diacyl-sn-glycerol O-acyltransferase | CoA + a triacylglycerol <=> acyl-CoA + 1,2-diacyl-sn-glycerol | intracellular | 2.3.1.20 | TGL4 or TGL3 | -
1,2-diacyl-sn-glycerol acylhydrolase | H2O + 1,2-diacyl-sn-glycerol <=> H(+) + a monoacylglycerol + fatty acid anion | intracellular | 3.1.1.-, 3.1.1.3, 3.1.1.79 | TGL4 or TGL3 | -
ATP:1,2-diacylglycerol 3-phosphotransferase | H(+) + a 1,2-diacylglycerol-3-phosphate + ADP <=> ATP + 1,2-diacyl-sn-glycerol | intracellular | 2.7.1.107 | DGK1 or PAH1 | -
sn-glycerol-3-phosphate phosphohydrolase | H2O + sn-glycerol 3-phosphate(2-) <=> alditol + phosphate | intracellular | 3.1.3.21 | TDEL0D04980 or TDEL0H02000 or GUT1 | -
ATP:glycerol 3-phosphotransferase | H(+) + sn-glycerol 3-phosphate(2-) + ADP <=> ATP + alditol | intracellular | 2.7.1.30 | GUT1 or TDEL0D04980 or TDEL0H02000 | -

Genes: TDA10, LRO1, TGL4, TGL3, PAH1, DGK1, SLC1, ALE1, GPT2, SCT1, DAK2, DAK1, TDEL0D04980, TDEL0H02000, GUT1, ALD6, ALD5, ALD4, TDEL0E00170

Subsystem: Glycerolipid metabolism